# Fluorobenzoate degradation - Mixta calida
KEGG pathway pcd00364
Organism: Mixta calida (Prokaryotes > Bacteria > Enterobacteria > Mixta)
Projected from a reference pathway through KEGG orthologs, so not all of it need apply to this organism.
Class: Metabolism > Xenobiotics biodegradation and metabolism

Reactions
5-Fluoromuconolactone => 2-Maleylacetate. 5-Fluoromuconolactone + H2O <=> 2-Maleylacetate + Hydrofluoric acid (R08120, EC 3.1.1.45). Catalysed by carboxymethylenebutenolidase: C2E16_18780, C2E16_19550.
4-Fluoromuconolactone => 2-Maleylacetate. 4-Fluoromuconolactone + H2O <=> 2-Maleylacetate + Hydrofluoric acid (R08121, EC 3.1.1.45). Catalysed by carboxymethylenebutenolidase: C2E16_18780, C2E16_19550.
